Glutathione biosynthesis in Flammeovirga aprica JL-4

Class: Sulfur metabolism. Proteins placed by automatic annotation (unreviewed entries).

Sub-pathway: glutathione from L-cysteine and L-glutamate
Step 1 of 2: glutamate--cysteine ligase (EC 6.3.2.2). Genes: gshAB (HHU12_11680, A0A7X9P495)
  L-cysteine + L-glutamate + ATP = gamma-L-glutamyl-L-cysteine + ADP + phosphate + H(+) [RHEA:13285]
